Organism: Oryza brachyantha
Source: MapMan bin assignment (PLAZA 5.0)

Small (6):
- LOC102702221 (rac-like GTP-binding protein 1)
- LOC102703785 (rac-like GTP-binding protein 4)
- LOC102703969 (rac-like GTP-binding protein 2)
- LOC102719648 (rac-like GTP-binding protein 3)
- OB02G11420
- OB02G22280

Protein (10):
LOC102708792, LOC102712039, OB03G21270, OB07G30310, LOC102707445, LOC102713327, LOC102703855, LOC102699652, OB11G12770, OB03G18250

RopGEF guanine nucleotide exchange factor activities (13):
- LOC102702319 (rop guanine nucleotide exchange factor 3-like)
- LOC102703409 (switch-associated protein 70-like)
- LOC102708126 (rop guanine nucleotide exchange factor 14)
- LOC102708727 (rop guanine nucleotide exchange factor 3-like)
- LOC102709201 (rop guanine nucleotide exchange factor 1)
- LOC102709279 (rop guanine nucleotide exchange factor 7)
- LOC102711056 (switch-associated protein 70-like)
- LOC102716663 (guanine nucleotide exchange factor SPIKE 1)
- LOC102718512 (rop guanine nucleotide exchange factor 9)
- OB01G40610
- OB01G46050
- OB02G20500
- OB05G33130

Guanine nucleotide dissociation inhibitor (3):
- LOC102702949 (rho GDP-dissociation inhibitor 1-like)
- LOC102712231 (rho GDP-dissociation inhibitor 1-like)
- LOC102721784 (rho GDP-dissociation inhibitor 1-like)

Effector activities (20):
LOC102719551, OB01G50610, LOC102704597, OB01G45020, LOC102706513, OB10G17520, LOC102720341, OB02G43390, OB11G20370, LOC107304058, OB12G23900, LOC102716925, OB05G17820, OB07G26320, OB05G11690, OB01G47550, LOC102704522, LOC102711962, LOC102713643, OB0054G10040

Interactive protein kinase (1):
- LOC102703550 (receptor-like serine/threonine-protein kinase NCRK)

Interactive protein kinase (4):
LOC102702293, LOC102705550, LOC102715296, OB06G33320

MapMan bin: Multi-process regulation > Rop-GTPase regulatory system
Identifier: 27.4
Parent bin: Multi-process regulation
Child terms with annotated genes: Multi-process regulation > Rop-GTPase regulatory system > small GTPase (ROP) (6); Multi-process regulation > Rop-GTPase regulatory system > ROP-activating protein (RopGAP) (10); Multi-process regulation > Rop-GTPase regulatory system > RopGEF guanine nucleotide exchange factor activities (13); Multi-process regulation > Rop-GTPase regulatory system > guanine nucleotide dissociation inhibitor (RopGDI) (3); Multi-process regulation > Rop-GTPase regulatory system > ROP GTPase effector activities (20); Multi-process regulation > Rop-GTPase regulatory system > GTPase interactive protein kinase (NCRK) (1); Multi-process regulation > Rop-GTPase regulatory system > GTPase interactive protein kinase (RBK/RRK) (4)
